A KEGG organism pathway
Organism: Actinomadura welshii (Prokaryotes > Bacteria > Actinomycetota > Actinomadura)
Genes are placed on KEGG's reference pathway by orthology. The organism may not use every step.

[Reaction sequence 1 (genes listed for only part of it)]
Step 1: Chorismate <=> Isochorismate (R01717, EC 5.4.4.2). Catalysed by menaquinone-specific isochorismate synthase: ACN3XK_29380, ACN3XK_30330.
Step 2: Isochorismate => 2-Succinyl-5-enolpyruvyl-6-hydroxy-3-cyclohexene-1-carboxylate. Isochorismate + 2-Oxoglutarate <=> 2-Succinyl-5-enolpyruvyl-6-hydroxy-3-cyclohexene-1-carboxylate + CO2 (R08165, EC 2.2.1.9). Catalysed by 2-succinyl-5-enolpyruvyl-6-hydroxy-3-cyclohexene-1-carboxylate synthase: menD (ACN3XK_29340), menD (ACN3XK_30280).
Step 3: 2-Succinyl-5-enolpyruvyl-6-hydroxy-3-cyclohexene-1-carboxylate => (1R,6R)-6-Hydroxy-2-succinylcyclohexa-2,4-diene-1-carboxylate. Reaction R08166. No gene is listed for this step.
Step 4: (1R,6R)-6-Hydroxy-2-succinylcyclohexa-2,4-diene-1-carboxylate => 2-Succinylbenzoate. 2-Succinylbenzoate + H2O <=> (1R,6R)-6-Hydroxy-2-succinylcyclohexa-2,4-diene-1-carboxylate (R04031, EC 4.2.1.113). Catalysed by o-succinylbenzoate synthase: ACN3XK_27505, ACN3XK_27900, ACN3XK_29335, ACN3XK_30275.
Step 5: 2-Succinylbenzoate => 2-Succinylbenzoyl-CoA. ATP + 2-Succinylbenzoate + CoA <=> AMP + Diphosphate + 2-Succinylbenzoyl-CoA (R04030, EC 6.2.1.26). Catalysed by o-succinylbenzoate---CoA ligase: ACN3XK_29325, ACN3XK_30265.
Step 6: 2-Succinylbenzoyl-CoA <=> 1,4-Dihydroxy-2-naphthoyl-CoA. 2-Succinylbenzoyl-CoA <=> 1,4-Dihydroxy-2-naphthoyl-CoA + H2O (R07263, EC 4.1.3.36). Catalysed by naphthoate synthase: ACN3XK_29330, ACN3XK_30270.
Step 7: 1,4-Dihydroxy-2-naphthoyl-CoA => 1,4-Dihydroxy-2-naphthoate. 1,4-Dihydroxy-2-naphthoyl-CoA + H2O <=> 1,4-Dihydroxy-2-naphthoate + CoA (R07262, EC 3.1.2.28). Catalysed by 1,4-dihydroxy-2-naphthoyl-CoA hydrolase: ACN3XK_25515, ACN3XK_25855.
Step 8: 1,4-Dihydroxy-2-naphthoate + all-trans-Polyprenyl diphosphate => Demethylmenaquinol. all-trans-Polyprenyl diphosphate + 1,4-Dihydroxy-2-naphthoate <=> Demethylmenaquinol + Diphosphate + CO2 (R10757, EC 2.5.1.74). Catalysed by 1,4-dihydroxy-2-naphthoate polyprenyltransferase: ACN3XK_42335, ACN3XK_44015.
Step 9: Demethylmenaquinol => Menaquinol. Demethylmenaquinol + S-Adenosyl-L-methionine <=> Menaquinol + S-Adenosyl-L-homocysteine (R09736, EC 2.1.1.163). Catalysed by demethylmenaquinone methyltransferase / 2-methoxy-6-polyprenyl-1,4-benzoquinol methylase: ACN3XK_58735, ACN3XK_59565.

[Further reactions]
* 2-Methoxy-6-all-trans-polyprenyl-1,4-benzoquinol => 5-Methoxy-2-methyl-3-(all-trans-polyprenyl)benzene-1,4-diol. S-Adenosyl-L-methionine + 2-Methoxy-6-all-trans-polyprenyl-1,4-benzoquinol <=> S-Adenosyl-L-homocysteine + 5-Methoxy-2-methyl-3-(all-trans-polyprenyl)benzene-1,4-diol (R09737, EC 2.1.1.201). Catalysed by demethylmenaquinone methyltransferase / 2-methoxy-6-polyprenyl-1,4-benzoquinol methylase: ACN3XK_58735, ACN3XK_59565.
* 6-Amino-6-deoxyfutalosine => Futalosine. 6-Amino-6-deoxyfutalosine + H2O <=> Futalosine + Ammonia (R10695, EC 3.5.4.40). Catalysed by aminodeoxyfutalosine deaminase: add (ACN3XK_28765), add (ACN3XK_29675).
* Phylloquinone => Phylloquinol. Phylloquinone + NADH + H+ <=> Phylloquinol + NAD+ (R03816, EC 1.6.5.2). Catalysed by NAD(P)H dehydrogenase (quinone): ACN3XK_30365, ACN3XK_55330; NAD(P)H dehydrogenase (quinone): wrbA (ACN3XK_26250); NAD(P)H dehydrogenase (quinone): ACN3XK_49205, ACN3XK_49320, ACN3XK_71525.
* Menaquinone => Menaquinol. Menaquinone + H+ + NADH <=> Menaquinol + NAD+ (R02964, EC 1.6.5.2). Catalysed by NAD(P)H dehydrogenase (quinone): ACN3XK_30365, ACN3XK_55330; NAD(P)H dehydrogenase (quinone): wrbA; NAD(P)H dehydrogenase (quinone): ACN3XK_49205, ACN3XK_49320, ACN3XK_71525.
* 3-(4-Hydroxyphenyl)pyruvate => Homogentisate. 3-(4-Hydroxyphenyl)pyruvate + Oxygen <=> Homogentisate + CO2 (R02521, EC 1.13.11.27). Catalysed by 4-hydroxyphenylpyruvate dioxygenase: hppD (ACN3XK_11845), hppD (ACN3XK_12900).
* 2-Polyprenyl-6-methoxy-1,4-benzoquinone + S-Adenosyl-L-methionine <=> 2-Polyprenyl-3-methyl-6-methoxy-1,4-benzoquinone + S-Adenosyl-L-homocysteine (R08774). Catalysed by demethylmenaquinone methyltransferase / 2-methoxy-6-polyprenyl-1,4-benzoquinol methylase: ACN3XK_58735, ACN3XK_59565.

The pathway described above: Ubiquinone and other terpenoid-quinone biosynthesis - Actinomadura welshii
KEGG pathway aws00130
Class: Metabolism > Metabolism of cofactors and vitamins
